Organism: Reinekea forsetii. Proteins placed by automatic annotation (unreviewed entries).

Sub-pathway: L-seryl-tRNA(Sec) from L-serine and tRNA(Sec)
Step 1 of 1: serine--tRNA ligase (EC 6.1.1.11). Genes: serS (REIFOR_01594, A0A2K8KRM7)
  tRNA(Ser) + L-serine + ATP = L-seryl-tRNA(Ser) + AMP + diphosphate + H(+) [RHEA:12292]
  tRNA(Sec) + L-serine + ATP = L-seryl-tRNA(Sec) + AMP + diphosphate + H(+) [RHEA:42580]

Pathway: selenocysteinyl-tRNA(Sec) biosynthesis (aminoacyl-trna biosynthesis) in Reinekea forsetii.
